Organism: Pan troglodytes

Ligands in cell-cell communication lists:
- AGT (Angiotensinogen): listed by ConnectomeDB2025; inferred from the human pair; PMID 15467006
- ALB: listed by ConnectomeDB2025; inferred from the human pair; PMID 8898021
- APOB: listed by ConnectomeDB2025; inferred from the human pair; PMID 10330424
- APOE (Apolipoprotein E): listed by ConnectomeDB2025; inferred from the human pair; PMID 11421580
- APOM: listed by ConnectomeDB2025; inferred from the human pair; PMID 16099815
- APP (Amyloid-beta precursor protein): listed by ConnectomeDB2025; inferred from the human pair; PMID 20637285
- CLU: listed by ConnectomeDB2025; inferred from the human pair; PMID 11772027, 7768901
- CRIPTO: listed by ConnectomeDB2025; inferred from the human pair; PMID 32876567
- CST3: listed by ConnectomeDB2025; inferred from the human pair; PMID 17462596
- GC: listed by ConnectomeDB2025; inferred from the human pair; PMID 18194670
- INS (Insulin): listed by ConnectomeDB2025; inferred from the human pair; PMID 9773776
- LCN2: listed by ConnectomeDB2025; inferred from the human pair; PMID 15670845
- LEP (Leptin): listed by ConnectomeDB2025; inferred from the human pair; PMID 15131016
- LPA: listed by ConnectomeDB2025; inferred from the human pair; PMID 10073957
- LPL: listed by ConnectomeDB2025; inferred from the human pair; PMID 7686151
- LRPAP1: listed by ConnectomeDB2025; inferred from the human pair; PMID 7512726
- LTF: listed by ConnectomeDB2025; inferred from the human pair; PMID 1464627
- PLAU: listed by ConnectomeDB2025; inferred from the human pair; PMID 7673355, 8344937
- SCGB1A1: listed by ConnectomeDB2025; inferred from the human pair; PMID 11278724
- SERPINE1: listed by ConnectomeDB2025; inferred from the human pair; PMID 8626514
- SHH: listed by ConnectomeDB2025; inferred from the human pair; PMID 22340494
- TCN2: listed by ConnectomeDB2025; inferred from the human pair; PMID 8710919
- TG: listed by ConnectomeDB2025; inferred from the human pair; PMID 9492085

Receptor: LRP2